MapMan bin: Vesicle trafficking > ER export trafficking > Coat protein II (COPII) coatomer machinery > coat protein complex
Species: Vanilla planifolia
Database: MapMan bin assignment (PLAZA 5.0)
Identifier: 22.1.1.1
Parent bin: Vesicle trafficking > ER export trafficking > Coat protein II (COPII) coatomer machinery
Child terms with annotated genes: Vesicle trafficking > ER export trafficking > Coat protein II (COPII) coatomer machinery > coat protein complex > scaffolding component Sec13 (2); Vesicle trafficking > ER export trafficking > Coat protein II (COPII) coatomer machinery > coat protein complex > scaffolding component Sec31 (2); Vesicle trafficking > ER export trafficking > Coat protein II (COPII) coatomer machinery > coat protein complex > Sec23/24 cargo adaptor subcomplex (7)

Vesicle trafficking > ER export trafficking > Coat protein II (COPII) coatomer machinery > coat protein complex > scaffolding component Sec13 (2):
- HPP92_006136
- HPP92_007979

Vesicle trafficking > ER export trafficking > Coat protein II (COPII) coatomer machinery > coat protein complex > scaffolding component Sec31 (2):
HPP92_001386, HPP92_001385

Vesicle trafficking > ER export trafficking > Coat protein II (COPII) coatomer machinery > coat protein complex > Sec23/24 cargo adaptor subcomplex (7):
- HPP92_013150
- HPP92_027522
- HPP92_024857
- HPP92_020205
- HPP92_020222
- HPP92_018182
- HPP92_015341
